Pathway: RNA polymerase - Scleropages formosus (Asian bonytongue)
KEGG pathway sfm03020
Organism: Scleropages formosus (Asian bonytongue) (Eukaryotes > Animals > Fishes > other Teleostei)
Derived from the reference map by orthology, which does not show that the pathway is active here.
Class: Genetic Information Processing > Transcription

Genes
- polr1a (108921099): DNA-directed RNA polymerase I subunit RPA1 [K02999; EC 2.7.7.6]
- polr1h (108935643): DNA-directed RNA polymerase I subunit RPA12 [K03000]
- polr1b (108925846): DNA-directed RNA polymerase I subunit RPA2 [K03002; EC 2.7.7.6]
- polr1f (108933308): DNA-directed RNA polymerase I subunit RPA43 [K03004]
- polr1e (108925707): DNA-directed RNA polymerase I subunit RPA49 [K03005]
- polr2a (108923135): DNA-directed RNA polymerase II subunit RPB1 [K03006; EC 2.7.7.6]
- polr2l (108940984): DNA-directed RNA polymerases I, II, and III subunit RPABC5 [K03007]
- polr2j (108928135): DNA-directed RNA polymerase II subunit RPB11-a [K03008]
- polr2k (108919279): DNA-directed RNA polymerases I, II, and III subunit RPABC4 [K03009]
- polr2b (108938795): DNA-directed RNA polymerase II subunit RPB2 [K03010; EC 2.7.7.6]
- polr2c (108926561): DNA-directed RNA polymerase II subunit RPB3 [K03011]
- polr2d (108926813): DNA-directed RNA polymerase II subunit RPB4 [K03012]
- polr2eb (108919890): DNA-directed RNA polymerases I, II, and III subunit RPABC1 [K03013]
- polr2f (108939941): DNA-directed RNA polymerases I, II, and III subunit RPABC2 [K03014]
- polr2g (108923014): DNA-directed RNA polymerase II subunit RPB7 [K03015]
- polr2h (108921679): DNA-directed RNA polymerases I, II, and III subunit RPABC3 [K03016]
- polr2i (108921546): DNA-directed RNA polymerase II subunit RPB9 [K03017]
- polr3a (108939747): DNA-directed RNA polymerase III subunit RPC1 isoform X1 [K03018; EC 2.7.7.6]
- polr3k (108937430): DNA-directed RNA polymerase III subunit RPC10 [K03019]
- polr1d (108925233): DNA-directed RNA polymerases I and III subunit RPAC2 [K03020]
- polr3b (108933924): DNA-directed RNA polymerase III subunit RPC2 isoform X1 [K03021; EC 2.7.7.6]
- polr3h (108926067): DNA-directed RNA polymerase III subunit RPC8 [K03022]
- polr3c (108925724): DNA-directed RNA polymerase III subunit RPC3 [K03023]
- polr3g (108938669): DNA-directed RNA polymerase III subunit RPC7 isoform X1 [K03024]
- polr3glb (108941865): DNA-directed RNA polymerase III subunit RPC7-like isoform X1 [K03024]
- polr3f (108933536): DNA-directed RNA polymerase III subunit RPC6 isoform X1 [K03025]
- polr3d (108929479): DNA-directed RNA polymerase III subunit RPC4 [K03026]
- 108939517: DNA-directed RNA polymerase III subunit RPC4-like [K03026]
- polr1c (108942704): DNA-directed RNA polymerases I and III subunit RPAC1 [K03027]
- polr3e (108940079): DNA-directed RNA polymerase III subunit RPC5 [K14721]
- crcp (108932127): DNA-directed RNA polymerase III subunit RPC9 [K25304]
- polr1g (108928704): DNA-directed RNA polymerase I subunit RPA34 [K25436]
